(S)-allantoin degradation in Streptomyces scopuliridis RB72

Class: Nitrogen metabolism. Proteins placed by automatic annotation (unreviewed entries).

Sub-pathway: (S)-ureidoglycolate from allantoate (aminidohydrolase route)
Step 1 of 1: allantoicase (EC 3.5.3.4). Genes: alc (Y717_34375, A0A2T7SS97)
  allantoate + H2O = (S)-ureidoglycolate + urea [RHEA:11016]
